L-leucine biosynthesis in Haloferax marinisediminis

Class: Amino-acid biosynthesis. Proteins placed by automatic annotation (unreviewed entries).

Sub-pathway: L-leucine from 3-methyl-2-oxobutanoate
Step 2 of 4: 3-isopropylmalate dehydratase (EC 4.2.1.33). Genes: leuD (GJR98_10575, A0A6G1Z3L1), leuC (GJR98_10570, A0A6G1Z3Z2), leuC (GJR98_15925, A0A6G1Z6M3), leuD (GJR98_15920, A0A6G1Z714)
  (2R,3S)-3-isopropylmalate = (2S)-2-isopropylmalate [RHEA:32287]
Step 4 of 4: branched-chain-amino-acid transaminase (EC 2.6.1.42). Genes: ilvE (GJR98_01900, A0A6G1YYY4)
  L-valine + 2-oxoglutarate = 3-methyl-2-oxobutanoate + L-glutamate [RHEA:24813]
  L-leucine + 2-oxoglutarate = 4-methyl-2-oxopentanoate + L-glutamate [RHEA:18321]
  L-isoleucine + 2-oxoglutarate = (S)-3-methyl-2-oxopentanoate + L-glutamate [RHEA:24801]
